A KEGG organism pathway
Organism: Solobacterium moorei (Prokaryotes > Bacteria > other Bacillota > Solobacterium)
The steps and any description are KEGG's general ones. This genome's genes are matched to them by orthology.

## Reactions
- L-Aspartate => 4-Phospho-L-aspartate. ATP + L-Aspartate <=> ADP + 4-Phospho-L-aspartate (R00480, EC 2.7.2.4). Catalysed by aspartate kinase: RGT18_02950.

## Other genes on the map
- RGT18_02960: aspartate-semialdehyde dehydrogenase [K00133; EC 1.2.1.11]

This pathway is Monobactam biosynthesis - Solobacterium moorei.
KEGG pathway smoe00261
Class: Metabolism > Biosynthesis of other secondary metabolites
